Priestia aryabhattai YB01

Carbohydrate-active enzymes of this genome, by CAZy family (locus or protein name [GenBank protein]).
Taxonomy ID: 412384
Lineage: cellular organisms; Bacteria; Bacillati; Bacillota; Bacilli; Caryophanales; Bacillaceae; Priestia
Glycoside Hydrolases (GH) in 44 proteins; GlycosylTransferases (GT) in 43 proteins; Polysaccharide Lyases (PL) in 1 proteins; Carbohydrate Esterases (CE) in 13 proteins; Carbohydrate-Binding Modules (CBM) in 28 proteins

GH1
  ACEPPU_17600 (BglA) [XGR39840.1]
  ACEPPU_08145 [XGR43216.1]
  ACEPPU_09360 [XGR43434.1]
GH2
  ACEPPU_11510 [XGR43831.1]
GH4
  ACEPPU_14615 [XGR39267.1]
  ACEPPU_28165 [XGR44524.1]
  ACEPPU_05165 [XGR42647.1]
  ACEPPU_03955 [XGR42414.1]
  ACEPPU_09525 [XGR43465.1]
GH13
  ACEPPU_04895 (TreC) [XGR42593.1]
  ACEPPU_13140 [XGR44132.1]
  ACEPPU_03355 [XGR42302.1]
  ACEPPU_07225 [XGR43045.1]
  ACEPPU_27705 [XGR41727.1]
GH14+CBM20
  ACEPPU_01815 [XGR42052.1]
GH23
  ACEPPU_03700 [XGR42366.1]
GH25
  ACEPPU_24020 [XGR41046.1]
  ACEPPU_12810 [XGR44067.1]
  ACEPPU_12280 [XGR43969.1]
  ACEPPU_14775 [XGR44310.1]
GH31
  ACEPPU_19055 [XGR40105.1]
  ACEPPU_17940 [XGR39903.1]
GH32
  ACEPPU_07885 [XGR43170.1]
  ACEPPU_09470 [XGR44257.1]
  ACEPPU_20175 [XGR40319.1]
  ACEPPU_08030 [XGR44249.1]
GH32+CBM66+CBM38+GH32+CBM66
  ACEPPU_08070 [XGR43204.1]
GH36
  ACEPPU_02340 [XGR42133.1]
GH39
  ACEPPU_05645 [XGR42741.1]
GH42
  ACEPPU_10255 [XGR43590.1]
GH57+GT4
  ACEPPU_23535 [XGR40962.1]
GH68
  ACEPPU_07880 [XGR43169.1]
  ACEPPU_08040 [XGR43198.1]
GH170
  ACEPPU_28155 [XGR44522.1]
  ACEPPU_04545 [XGR42526.1]
  ACEPPU_05180 [XGR42650.1]
GH176
  ACEPPU_20550 [XGR40386.1]
GHnc
  ACEPPU_24070 [XGR41056.1]
GT1
  ACEPPU_16390 [XGR39607.1]
  ACEPPU_07605 [XGR43115.1]
  ACEPPU_17115 [XGR39746.1]
GT2
  ACEPPU_15590 [XGR39453.1]
  ACEPPU_04800 [XGR42574.1]
  ACEPPU_27600 [XGR41708.1]
  ACEPPU_29060 [XGR44703.1]
  ACEPPU_20030 (PgaC) [XGR40290.1]
  ACEPPU_30070 [XGR44762.1]
  ACEPPU_11235 [XGR43778.1]
  ACEPPU_30100 [XGR44766.1]
  ACEPPU_10750 [XGR43686.1]
  ACEPPU_29925 [XGR44737.1]
  ACEPPU_20745 [XGR40425.1]
GT2+GT2
  ACEPPU_20310 [XGR40343.1]
  ACEPPU_20300 [XGR40341.1]
GT4
  ACEPPU_05710 [XGR44232.1]
  ACEPPU_05690 [XGR42750.1]
  ACEPPU_25770 [XGR41380.1]
  ACEPPU_05695 [XGR42751.1]
  ACEPPU_27595 [XGR41707.1]
  ACEPPU_05685 [XGR42749.1]
  ACEPPU_06970 (BshA) [XGR42995.1]
  ACEPPU_30030 [XGR44756.1]
GT5
  ACEPPU_25950 (GlgA) [XGR41414.1]
GT26
  ACEPPU_27130 [XGR41616.1]
GT28
  ACEPPU_15670 [XGR39469.1]
  ACEPPU_26610 [XGR41520.1]
  ACEPPU_15995 [XGR39529.1]
  ACEPPU_08520 [XGR43282.1]
GT35
  ACEPPU_25945 [XGR41413.1]
GT51
  ACEPPU_15690 [XGR39473.1]
  ACEPPU_07045 [XGR43010.1]
  ACEPPU_03045 [XGR42263.1]
  ACEPPU_09205 [XGR43404.1]
  ACEPPU_27460 [XGR41680.1]
GT119
  ACEPPU_28990 (FtsW) [XGR44694.1]
  ACEPPU_20995 [XGR40475.1]
  ACEPPU_22285 (SpovE) [XGR40722.1]
  ACEPPU_06875 [XGR42976.1]
  ACEPPU_18005 [XGR39915.1]
GTnc
  ACEPPU_30125 [XGR44771.1]
PL9
  ACEPPU_08870 (fragment) [XGR43348.1]
CE4
  ACEPPU_10795 [XGR43695.1]
  ACEPPU_00880 (PdaB) [XGR41906.1]
  ACEPPU_10505 [XGR43638.1]
  ACEPPU_20020 [XGR40288.1]
  ACEPPU_10580 [XGR43653.1]
  ACEPPU_21615 [XGR40593.1]
  ACEPPU_08525 [XGR43283.1]
  ACEPPU_01975 (PdaA) [XGR42083.1]
  ACEPPU_15680 [XGR39471.1]
  ACEPPU_20350 [XGR40351.1]
CE9
  ACEPPU_05925 (NagA) [XGR42793.1]
CE14
  ACEPPU_06965 (Bshb1) [XGR42994.1]
CEnc
  ACEPPU_18830 [XGR40066.1]
CBM41+CBM41+CBM48+GH13
  ACEPPU_10825 (PulA) [XGR43701.1]
CBM50
  ACEPPU_24720 (SafA) [XGR41181.1]
  ACEPPU_11390 [XGR43809.1]
  ACEPPU_06465 [XGR42896.1]
  ACEPPU_21380 [XGR40550.1]
  ACEPPU_14320 [XGR39215.1]
  ACEPPU_06625 [XGR42928.1]
  ACEPPU_22725 [XGR40809.1]
  ACEPPU_15655 [XGR39466.1]
  ACEPPU_24875 (SpoviD) [XGR41212.1]
  ACEPPU_20815 (SafA) [XGR40439.1]
CBM50+CBM50
  ACEPPU_16810 [XGR39689.1]
  ACEPPU_02440 [XGR42148.1]
  ACEPPU_15660 [XGR39467.1]
  ACEPPU_16555 [XGR39638.1]
CBM50+CBM50+CBM50
  ACEPPU_12060 [XGR43927.1]
  ACEPPU_27155 [XGR41621.1]
CBM50+CBM50+GH18
  ACEPPU_08795 [XGR43334.1]
  ACEPPU_07600 [XGR43114.1]
  ACEPPU_00105 [XGR41778.1]
CBM68+CBM48+GH13
  ACEPPU_25655 (PulA) [XGR41358.1]
CBMnc
  ACEPPU_03875 [XGR42399.1]
CBMnc+GH13
  ACEPPU_25965 (GlgB) [XGR41417.1]